A KEGG organism pathway
Organism: Paenibacillus pabuli (Prokaryotes > Bacteria > Bacilli > Paenibacillus)
Genes are placed on KEGG's reference pathway by orthology. The organism may not use every step.

Reaction sequence 1
(1) Nitrate <=> Nitrite. Nitrite + Acceptor + H2O <=> Nitrate + Reduced acceptor (R00798, EC 1.7.99.-). Catalysed by assimilatory nitrate reductase catalytic subunit: KET34_04820.
(2) Nitrite => Ammonia. Ammonia + 3 NAD+ + 2 H2O <=> Nitrite + 3 NADH + 3 H+ (R00787, EC 1.7.1.4). Catalysed by nitrite reductase [NAD(P)H] small subunit: nirD (KET34_24785), nirD (KET34_33005); nitrite reductase [NAD(P)H] large subunit: nirB (KET34_24780), KET34_04815, nirB (KET34_33000). Alternatively: Ammonia + 3 NADP+ + 2 H2O <=> Nitrite + 3 NADPH + 3 H+ (R00789, EC 1.7.1.4). Catalysed by nitrite reductase [NAD(P)H] small subunit: nirD; nitrite reductase [NAD(P)H] large subunit: nirB, KET34_04815.

Further reactions
- Nitrite => Nitric oxide. Nitric oxide + H2O + Ferricytochrome c <=> Nitrite + Ferrocytochrome c + H+ (R00783, EC 1.7.2.1). Catalysed by nitrite reductase (NO-forming): KET34_21600.
- Nitrite => Nitric oxide. Nitric oxide + H2O + Oxidized azurin <=> Nitrite + Reduced azurin + H+ (R00785, EC 1.7.2.1). Catalysed by nitrite reductase (NO-forming): KET34_21600.
- Ammonia => L-Glutamine. ATP + L-Glutamate + Ammonia <=> ADP + Orthophosphate + L-Glutamine (R00253, EC 6.3.1.2). Catalysed by glutamine synthetase: glnA (KET34_21155), glnA (KET34_09785).
- L-Glutamate <=> Ammonia. L-Glutamate + NADP+ + H2O <=> 2-Oxoglutarate + Ammonia + NADPH + H+ (R00248, EC 1.4.1.13, 1.4.1.4). Catalysed by glutamate dehydrogenase (NADP+): gdhA (KET34_26045); glutamate synthase (NADPH) large chain: gltB (KET34_06965); glutamate synthase (NADPH) small chain: KET34_20890.
- L-Glutamine => L-Glutamate. 2 L-Glutamate + NADP+ <=> L-Glutamine + 2-Oxoglutarate + NADPH + H+ (R00114, EC 1.4.1.13). Catalysed by glutamate synthase (NADPH) large chain: gltB; glutamate synthase (NADPH) small chain: KET34_20890.
- CO2 => HCO3-. HCO3- + H+ <=> CO2 + H2O (R10092, EC 4.2.1.1). Catalysed by carbonic anhydrase: KET34_21260.
- Hydroxylamine => Ammonia. Ammonia + NAD+ + H2O <=> Hydroxylamine + NADH + H+ (R00143, EC 1.7.99.1). Catalysed by hydroxylamine reductase: hcp (KET34_25735).
- 2-Nitropropane => Nitrite. Ethylnitronate + Oxygen + Reduced FMN <=> Acetaldehyde + Nitrite + FMN + H2O (R00025, EC 1.13.12.16). Catalysed by nitronate monooxygenase: KET34_20220.

Other genes on the map
- KET34_04810: NarK/NasA family nitrate transporter [K02575]

Name of this pathway: Nitrogen metabolism - Paenibacillus pabuli
KEGG pathway ppab00910
Class: Metabolism > Energy metabolism

The biological process of the nitrogen cycle is a complex interplay among different microorganisms catalyzing different reactions, where nitrogen is found in various oxidation states ranging from +5 in nitrate to -3 in ammonia. The core nitrogen cycle involves four reduction pathways and two oxidation pathways. Nitrogen fixation is the process of reducing atmospheric molecular nitrogen to ammonia, a biologically useful reduced form incorporated into amino acids and other vital compounds. The ability of fixing atmospheric nitrogen by the nitrogenase enzyme complex is present in restricted prokaryotes (diazotrophs). The other reduction pathways are assimilatory nitrate reduction and dissimilatory nitrate reduction both for conversion to ammonia, and denitrification. Denitrification is a respiration in which nitrate or nitrite is reduced as a terminal electron acceptor under low oxygen or anoxic conditions, producing gaseous nitrogen compounds (N2, NO and N2O) to the atmosphere. The two oxidation pathways are nitrification and anaerobic ammonium oxidation (anammox). Nitrification is the oxidation of ammonia (NH3) with oxygen into nitrite followed by the oxidation of nitrite into nitrate. The first step is performed by ammonia-oxidizing microorganisms (e.g., Nitrosomonas and Nitrosococcus) and the second step by nitrite-oxidizing microorganisms (e.g., Nitrobacter). Anammox is a biochemical process of oxidizing ammonium (NH4+) into dinitrogen gas (N2) using nitrite as an electron acceptor. It occurs in the anammoxosome, a membrane bound compartment inside the cytoplasm, of anammox bacteria (e.g., Planctomycetes).

Modules complete in this genome
- Assimilatory nitrate reduction, nitrate => ammonia (M00531)
